Organism: Rattus norvegicus (translated from human by orthology)
Evidence: text mining, prediction, high-throughput screens or automatic expansion of pathway diagrams; not curated as such by hand

Text-mined or predicted regulation:
1. Transcription factors without a cited paper, each regulates transcription of [this gene product]: A0A8I5ZMQ8 [PAZAR, DoRothEA confidence D]

Target: Wfdc8
Identifier: F1LW49